MapMan bin: External stimuli response > pathogen > pattern-triggered immunity (PTI) network > nematode elicitor response
Species: Solanum lycopersicum
Database: MapMan bin assignment (MapMan store resource 539)
Identifier: 26.9.1.3
Parent bin: External stimuli response > pathogen > pattern-triggered immunity (PTI) network
Child terms with annotated genes: External stimuli response > pathogen > pattern-triggered immunity (PTI) network > nematode elicitor response > receptor protein kinase (NILR) (2)

External stimuli response > pathogen > pattern-triggered immunity (PTI) network > nematode elicitor response > receptor protein kinase (NILR) (2):
LOC101255483 LOC101256297
